Pyridoxine 5'-phosphate biosynthesis in Streptomyces echinatus

Class: Cofactor biosynthesis. Proteins placed by automatic annotation (unreviewed entries).

Sub-pathway: pyridoxine 5'-phosphate from D-erythrose 4-phosphate
Step 3 of 5: phosphoserine transaminase (EC 2.6.1.52). Genes: serC (FHS34_003277, A0A7W9PTV2)
  4-(phosphooxy)-L-threonine + 2-oxoglutarate = (R)-3-hydroxy-2-oxo-4-phosphooxybutanoate + L-glutamate [RHEA:16573]
  O-phospho-L-serine + 2-oxoglutarate = 3-phosphooxypyruvate + L-glutamate [RHEA:14329]
